Enzyme classification > EC_2 transferases > EC_2.3 acyltransferase
Populus trichocarpa, MapMan bin assignment (PLAZA 5.0)

Identifier: 50.2.3
Parent bin: Enzyme classification > EC_2 transferases

Genes assigned to this bin (93):
- LOC7462969 (protein ECERIFERUM 26)
- LOC112327538 (acetyl-CoA-benzylalcohol acetyltransferase)
- Potri.009G150800
- LOC7489312 (malonyl-CoA:anthocyanidin 5-O-glucoside-6''-O-malonyltransferase)
- Potri.005G028100
- LOC7461542 (methanol O-anthraniloyltransferase)
- Potri.010G056450
- LOC18100835 (minovincinine 19-hydroxy-O-acetyltransferase)
- Potri.001G395400
- LOC7463029 (phenolic glucoside malonyltransferase 1)
- LOC18104173 (benzyl alcohol O-benzoyltransferase)
- Potri.019G003000
- LOC7465572 (coniferyl alcohol acyltransferase)
- LOC7475737 (uncharacterized acetyltransferase At3g50280)
- LOC7491399 (benzyl alcohol O-benzoyltransferase)
- LOC112324774 (stemmadenine O-acetyltransferase)
- LOC18104863 (uncharacterized acetyltransferase At3g50280)
- LOC7491087 (benzyl alcohol O-benzoyltransferase)
- LOC18094036 (methanol O-anthraniloyltransferase)
- LOC18106912 (acetyl-CoA-benzylalcohol acetyltransferase)
- LOC18094034 (methanol O-anthraniloyltransferase)
- LOC7477443 (phenolic glucoside malonyltransferase 1)
- LOC18110648 (benzyl alcohol O-benzoyltransferase)
- LOC7494476 (uncharacterized acetyltransferase At3g50280)
- LOC18104450 (methanol O-anthraniloyltransferase)
- Potri.004G109300
- Potri.004G096132
- LOC112327283 (phenolic glucoside malonyltransferase 1)
- LOC112328896 (stemmadenine O-acetyltransferase)
- LOC7494792 (BAHD acyltransferase At5g47980)
- LOC7482276 (anthocyanin 5-aromatic acyltransferase)
- LOC7477051 (BAHD acyltransferase At5g47980)
- LOC7481814 (stemmadenine O-acetyltransferase)
- LOC7477459 (phenolic glucoside malonyltransferase 1)
- LOC18101360 (stemmadenine O-acetyltransferase)
- LOC112327857 (omega-hydroxypalmitate O-feruloyl transferase)
- LOC18094569 (pelargonidin 3-O-(6-caffeoylglucoside) 5-O-(6-O-malonylglucoside) 4'''-malonyltransferase)
- LOC7459488 (acyltransferase GLAUCE)
- LOC7475738 (uncharacterized acetyltransferase At3g50280)
- LOC7463669 (stemmadenine O-acetyltransferase)
- LOC127904043 (stemmadenine O-acetyltransferase-like)
- LOC18097626 (phenolic glucoside malonyltransferase 1)
- LOC7474452 (uncharacterized acetyltransferase At3g50280)
- Potri.011G124184
- LOC7479864 (stemmadenine O-acetyltransferase-like)
- LOC18097627 (phenolic glucoside malonyltransferase 1)
- LOC18107988 (pelargonidin 3-O-(6-caffeoylglucoside) 5-O-(6-O-malonylglucoside) 4'''-malonyltransferase)
- LOC18101361 (stemmadenine O-acetyltransferase)
- LOC18100393 (omega-hydroxypalmitate O-feruloyl transferase)
- LOC18098958 (protein ECERIFERUM 26-like)
- LOC7491398 (13-hydroxylupanine O-tigloyltransferase-like)
- LOC18099506 (chalcone synthase)
- LOC7458540 (acetyl-CoA-benzylalcohol acetyltransferase)
- LOC7497319 (lecithin-cholesterol acyltransferase-like 1)
- LOC18097628 (phenolic glucoside malonyltransferase 1)
- LOC18098695 (shikimate O-hydroxycinnamoyltransferase)
- LOC112325479 (phenolic glucoside malonyltransferase 1)
- LOC112323829 (protein ECERIFERUM 26-like)
- LOC7495687 (acetyl-CoA-benzylalcohol acetyltransferase)
- LOC18095534 (phenolic glucoside malonyltransferase 1)
- Potri.011G124268
- LOC112327286 (phenolic glucoside malonyltransferase 1)
- LOC18096849 (uncharacterized acetyltransferase At3g50280)
- LOC112327284 (phenolic glucoside malonyltransferase 1)
- LOC7460033 (BAHD acyltransferase At5g47980)
- LOC112326217 (uncharacterized acetyltransferase At3g50280)
- LOC18102731 (phenolic glucoside malonyltransferase 1)
- LOC7491394 (benzyl alcohol O-benzoyltransferase)
- Potri.006G010200
- LOC7491401 (benzyl alcohol O-benzoyltransferase)
- LOC18107316 (malonyl-CoA:anthocyanidin 5-O-glucoside-6''-O-malonyltransferase)
- LOC18095536 (phenolic glucoside malonyltransferase 1)
- LOC18101363 (stemmadenine O-acetyltransferase)
- LOC7462355 (stemmadenine O-acetyltransferase)
- LOC18101362 (stemmadenine O-acetyltransferase)
- LOC7481810 (acetyl-CoA-benzylalcohol acetyltransferase)
- LOC7471937 (alcohol acyltransferase 9)
- LOC18107990 (stemmadenine O-acetyltransferase)
- Potri.011G124300
- LOC18108005 (benzyl alcohol O-benzoyltransferase)
- LOC7494226 (coumaroyl-CoA:anthocyanidin 3-O-glucoside-6''-O-coumaroyltransferase 1-like)
- LOC7461694 (acetyl-CoA-benzylalcohol acetyltransferase)
- Potri.002G010700
- LOC18109810 (acetyl-CoA-benzylalcohol acetyltransferase)
- LOC112326218 (uncharacterized acetyltransferase At3g50280-like)
- Potri.011G124500
- LOC7454377 (alcohol acyltransferase 9)
- Potri.005G250500
- LOC7471656 (uncharacterized LOC7471656)
- LOC7479064 (acetyl-CoA-benzylalcohol acetyltransferase)
- LOC112328871 (stemmadenine O-acetyltransferase)
- LOC18094040 (coniferyl alcohol acyltransferase)
- LOC7489434 (shikimate O-hydroxycinnamoyltransferase)
